UMP biosynthesis via salvage pathway in Cognaticolwellia beringensis

Class: Pyrimidine metabolism. Proteins placed by automatic annotation (unreviewed entries).

Sub-pathway: UMP from uracil
Step 1 of 1: uracil phosphoribosyltransferase (EC 2.4.2.9). Genes: upp (B5D82_03035, A0A222G5I3)
  UMP + diphosphate = 5-phospho-alpha-D-ribose 1-diphosphate + uracil [RHEA:13017]

Sub-pathway: UMP from uridine
Step 1 of 1: uridine/cytidine kinase (EC 2.7.1.48). Genes: B5D82_18235 (A0A222GCM4)
  cytidine + ATP = CMP + ADP + H(+) [RHEA:24674]
  uridine + ATP = UMP + ADP + H(+) [RHEA:16825]
